Thiamine diphosphate biosynthesis in Bacteroides stercoris

Class: Cofactor biosynthesis. Proteins placed by automatic annotation (unreviewed entries).

Sub-pathway: thiamine phosphate from 4-amino-2-methyl-5-diphosphomethylpyrimidine and 4-methyl-5-(2-phosphoethyl)-thiazole
Step 1 of 1: thiamine phosphate synthase (EC 2.5.1.3). Genes: thiE (AA415_00081, A0A108TD13)
  2-(2-carboxy-4-methylthiazol-5-yl)ethyl phosphate + 4-amino-2-methyl-5-(diphosphooxymethyl)pyrimidine + 2 H(+) = thiamine phosphate + CO2 + diphosphate [RHEA:47848]
  4-methyl-5-(2-phosphooxyethyl)-thiazole + 4-amino-2-methyl-5-(diphosphooxymethyl)pyrimidine + H(+) = thiamine phosphate + diphosphate [RHEA:22328]
  2-[(2R,5Z)-2-carboxy-4-methylthiazol-5(2H)-ylidene]ethyl phosphate + 4-amino-2-methyl-5-(diphosphooxymethyl)pyrimidine + 2 H(+) = thiamine phosphate + CO2 + diphosphate [RHEA:47844]

Sub-pathway: thiamine diphosphate from thiamine phosphate
Step 1 of 1: thiamine-phosphate kinase (EC 2.7.4.16). Genes: thiL (AA415_02720, A0A120A101)
  thiamine phosphate + ATP = thiamine diphosphate + ADP [RHEA:15913]

Not placed at a step:
Member: phosphomethylpyrimidine synthase (EC 4.1.99.17). Genes: thiC (AA415_00079, A0A108TCN9)
  5-amino-1-(5-phospho-beta-D-ribosyl)imidazole + S-adenosyl-L-methionine = 4-amino-2-methyl-5-(phosphooxymethyl)pyrimidine + CO + 5'-deoxyadenosine + formate + L-methionine + 3 H(+) [RHEA:24840]
Member: thiazole synthase (EC 2.8.1.10). Genes: thiG (AA415_00080, A0A108TCP0)
  [ThiS sulfur-carrier protein]-C-terminal-Gly-aminoethanethioate + 2-iminoacetate + 1-deoxy-D-xylulose 5-phosphate = [ThiS sulfur-carrier protein]-C-terminal Gly-Gly + 2-[(2R,5Z)-2-carboxy-4-methylthiazol-5(2H)-ylidene]ethyl phosphate + 2 H2O + H(+) [RHEA:26297]
